# Biotin metabolism - Erysipelothrix sp. HDW6C
KEGG pathway erd00780
Organism: Erysipelothrix sp. HDW6C (Prokaryotes > Bacteria > other Bacillota > Erysipelothrix)
Derived from the reference map by orthology, which does not show that the pathway is active here.
Class: Metabolism > Metabolism of cofactors and vitamins

## Pimeloyl-ACP biosynthesis, BioC-BioH pathway, malonyl-ACP => pimeloyl-ACP (module M00572, partly present)
Step 1: Malonyl-[acyl-carrier protein] => Malonyl-[acp] methyl ester. Reaction R09543. No gene is listed for this step.
Step 2: Malonyl-[acp] methyl ester => 3-Ketoglutaryl-[acp] methyl ester. Malonyl-[acp] methyl ester + Malonyl-[acyl-carrier protein] <=> 3-Ketoglutaryl-[acp] methyl ester + CO2 + Acyl-carrier protein (R10115, EC 2.3.1.179). Catalysed by 3-oxoacyl-[acyl-carrier-protein] synthase II: fabF (G7062_05135).
Step 3: 3-Ketoglutaryl-[acp] methyl ester => 3-Hydroxyglutaryl-[acp] methyl ester. 3-Ketoglutaryl-[acp] methyl ester + NADPH + H+ <=> 3-Hydroxyglutaryl-[acp] methyl ester + NADP+ (R10116, EC 1.1.1.100). Catalysed by 3-oxoacyl-[acyl-carrier protein] reductase: G7062_03540, fabG (G7062_05130).
Step 4: 3-Hydroxyglutaryl-[acp] methyl ester => Enoylglutaryl-[acp] methyl ester. 3-Hydroxyglutaryl-[acp] methyl ester <=> Enoylglutaryl-[acp] methyl ester + H2O (R10117, EC 4.2.1.59). Catalysed by 3-hydroxyacyl-[acyl-carrier-protein] dehydratase: fabZ (G7062_05140).
Step 5: Enoylglutaryl-[acp] methyl ester => Glutaryl-[acp] methyl ester. Reaction R10118. No gene is listed for this step.
Step 6: Glutaryl-[acp] methyl ester => 3-Ketopimeloyl-[acp] methyl ester. Glutaryl-[acp] methyl ester + Malonyl-[acyl-carrier protein] <=> 3-Ketopimeloyl-[acp] methyl ester + CO2 + Acyl-carrier protein (R10119, EC 2.3.1.179). Catalysed by 3-oxoacyl-[acyl-carrier-protein] synthase II: fabF.
Step 7: 3-Ketopimeloyl-[acp] methyl ester => 3-Hydroxypimeloyl-[acp] methyl ester. 3-Ketopimeloyl-[acp] methyl ester + NADPH + H+ <=> 3-Hydroxypimeloyl-[acp] methyl ester + NADP+ (R10120, EC 1.1.1.100). Catalysed by 3-oxoacyl-[acyl-carrier protein] reductase: G7062_03540, fabG.
Step 8: 3-Hydroxypimeloyl-[acp] methyl ester => Enoylpimeloyl-[acp] methyl ester. 3-Hydroxypimeloyl-[acp] methyl ester <=> Enoylpimeloyl-[acp] methyl ester + H2O (R10121, EC 4.2.1.59). Catalysed by 3-hydroxyacyl-[acyl-carrier-protein] dehydratase: fabZ.
Step 9: Enoylpimeloyl-[acp] methyl ester => Pimeloyl-[acyl-carrier protein] methyl ester. Reaction R10122. No gene is listed for this step.
Step 10: Pimeloyl-[acyl-carrier protein] methyl ester => Pimeloyl-[acyl-carrier protein]. Reaction R09725. No gene is listed for this step.

## Further reactions
- Biotin => Biotinyl-5'-AMP. ATP + Biotin <=> Diphosphate + Biotinyl-5'-AMP (R01074, EC 6.3.4.15). Catalysed by BirA family transcriptional regulator, biotin operon repressor / biotin---[acetyl-CoA-carboxylase] ligase: G7062_04450.
- Biotinyl-5'-AMP => Holo-[carboxylase]. Biotinyl-5'-AMP + Apo-[carboxylase] <=> AMP + Holo-[carboxylase] (R05145, EC 6.3.4.15). Catalysed by BirA family transcriptional regulator, biotin operon repressor / biotin---[acetyl-CoA-carboxylase] ligase: G7062_04450.
